Type IV secretion system in Geovibrio thiophilus DSM 11263

Genome GCF_004087915.1 (Deferribacterota); 1 of 18 orthologous groups present.

- VirD4, Type IV secretion/DNA transfer system ATPase VirD4/TraG/TraD (COG3505): EP073_RS04845 (WP_128466041.1, 593 aa)
Not found in this genome: VirB1 (COG6031), VirB2 (COG3838), VirB3 (COG3702), VirB4 (COG3451), VirB5 (COG6032), VirB6 (COG3704), VirB7 (COG6033), VirB8 (COG3736), VirB9 (COG3504), VirB10 (COG2948), VirB11 (COG0630), VirD2 (COG3843), VirJ (COG3946), TraF (COG4959), TrbD (COG5268), TrbF (COG3701), TrbL (COG3846)
